UDP-alpha-D-xylose biosynthesis in Cohnella candida

Class: Nucleotide-sugar biosynthesis. Proteins placed by automatic annotation (unreviewed entries).

Other members. Genes: EAV92_01870 (A0A3G3JUB0)
